Cardiomyocyte signaling converging on titin
Pan troglodytes pathway, WikiPathways WP5344
This pathway was inferred from Homo sapiens pathway WP5344.gpml (WP5344_r140060) with a 88.0% conversion rate.
Classified as: cardiac muscle cell; signaling pathway; Ras superfamily mediated signaling pathway

Involvement of titin in cardiomyocyte signaling pathways and its effect on protein quality control pathways as well as hypertrophic signaling within a cardiomyocyte.

Interactions:
- NO stimulates GUCY1B1 (dashed line)
- GPCR:PLCZ1 complex stimulates RAS
- GPCR:PLCZ1 complex leads to Ca²⁺
- Ca²⁺ stimulates CAMK2A
- Ca²⁺ stimulates PRKCA
- CAMK2A stimulates TTN {P}
- PRKCA stimulates TTN {P}
- GTP(4 - ) is converted to 3',5'-cyclic GMP (catalysed by GUCY1B1)
- GTP(4 - ) is converted to 3',5'-cyclic GMP (catalysed by GUCD1)
- 3',5'-cyclic GMP stimulates PRKG2
- PRKG2 stimulates TTN {P}
- ATP is converted to 3',5'-cyclic AMP (catalysed by Adenylyl cyclase)
- 3',5'-cyclic AMP stimulates (PRKAR1A, PRKACB, PRKACA, PRKACG)
- (PRKAR1A, PRKACB, PRKACA, PRKACG) stimulates TTN {P}
- MAPK1 stimulates TTN {P}
- CSRP3 binds TCAP
- CSRP3 leads to [Hypertrophic signaling] (dashed line)
- TCAP binds TTN
- TTN binds FHL2
- FHL2 leads to [Hypertrophic signaling] (dashed line)
- MDM2 binds TCAP
- MDM2 leads to [Protein quality control] (dashed line)
- ANKRD23:ANKRD1:MYPN:ANKRD2 complex binds TTN {P}
- ANKRD23 leads to [Hypertrophic signaling] (dashed line)
- ANKRD2 leads to [Hypertrophic signaling] (dashed line)
- (FHL1, FHL2) binds TTN {P}
- (FHL1, FHL2) leads to [Hypertrophic signaling] (dashed line)
- Capn1 binds TTN
- Capn1 leads to [Protein quality control] (dashed line)
- CRYAB binds TTN {P}
- CRYAB leads to [Protein quality control] (dashed line)
- ANKRD1 leads to [Hypertrophic signaling] (dashed line)
- NBR1 binds TTN
- SRF:TRIM55:TRIM63 complex modifies TTN
- TRIM63 leads to [Protein quality control] (dashed line)
- TRIM63 leads to [Hypertrophic signaling] (dashed line)
- TRIM55 leads to [Protein quality control] (dashed line)
- TRIM55 leads to [Hypertrophic signaling] (dashed line)

Genes and proteins (34): TTN, NPR1, PRKAR1A, ANKRD23, GUCD1, FHL1, SRF, ANKRD1, GUCY1B1, TCAP, PRKACB, MAPK1, PRKACA, MYPN, PRKCA, CSRP3, CAMK2A, PRKACG, ANKRD2, PRKG2, TRIM55, NBR1, CAPN1, CRYAB, NUP62, TRIM63, FHL2, MDM2, MAP2K1, MAP2K2, RAF1, PLCZ1, ADRB2, ADRB1

Metabolites: Ca²⁺ (CHEBI:29108), GTP(4 - ) (CHEBI:37565), NO (CHEBI:16480), 3',5'-cyclic GMP (CHEBI:16356), 3',5'-cyclic AMP (CHEBI:17489), ATP (CHEBI:30616)

Linked pathways: Hypertrophic signaling; Protein quality control
Diagram labels: M-band; Titin domains
Literature for components:
- CAMK2A: PMID 24625729
- MAP2K1: PMID 24625729
References:
- Linke, WA et al. (2011) The giant protein titin: a regulatory node that integrates myocyte signaling pathways. J Biol Chem. PMID 21257761
- Linke WA et al. (2014) Gigantic business: titin properties and function through thick and thin. Circ Res. PMID 24625729